Organism: Oryza alta
Source: MapMan bin assignment (PLAZA 5.0)

Genes assigned to this bin (1):
- GWHGAZTO064597

MapMan bin: Phytohormone action > strigolactone > biosynthesis > carotenoid isomerase (DWARF27)
Identifier: 11.9.1.1
Parent bin: Phytohormone action > strigolactone > biosynthesis
